A KEGG organism pathway
Organism: Providencia manganoxydans (Prokaryotes > Bacteria > Enterobacteria > Providencia)
Derived from the reference map by orthology, which does not show that the pathway is active here.
Only part of this genome's gene assignments is listed here.

Reactions
5-Oxopentanoate <=> Glutarate. 5-Oxopentanoate + NAD+ + H2O <=> Glutarate + NADH + H+ (R02401, EC 1.2.1.20). Catalysed by succinate-semialdehyde dehydrogenase / glutarate-semialdehyde dehydrogenase: JI723_03320.
Crotonoyl-CoA => (S)-3-Hydroxybutanoyl-CoA. (S)-3-Hydroxybutanoyl-CoA <=> Crotonoyl-CoA + H2O (R03026, EC 4.2.1.17). Catalysed by enoyl-CoA hydratase: JI723_01390; 3-hydroxyacyl-CoA dehydrogenase / enoyl-CoA hydratase / 3-hydroxybutyryl-CoA epimerase: fadJ (JI723_07670); 3-hydroxyacyl-CoA dehydrogenase / enoyl-CoA hydratase / 3-hydroxybutyryl-CoA epimerase / enoyl-CoA isomerase: fadB (JI723_03140).
(S)-3-Hydroxybutanoyl-CoA <=> Acetoacetyl-CoA. (S)-3-Hydroxybutanoyl-CoA + NAD+ <=> Acetoacetyl-CoA + NADH + H+ (R01975, EC 1.1.1.35). Catalysed by 3-hydroxyacyl-CoA dehydrogenase / enoyl-CoA hydratase / 3-hydroxybutyryl-CoA epimerase: fadJ; 3-hydroxyacyl-CoA dehydrogenase / enoyl-CoA hydratase / 3-hydroxybutyryl-CoA epimerase / enoyl-CoA isomerase: fadB.
Acetoacetyl-CoA => Acetyl-CoA. 2 Acetyl-CoA <=> CoA + Acetoacetyl-CoA (R00238, EC 2.3.1.9). Catalysed by acetyl-CoA C-acetyltransferase: JI723_00680.
L-Lysine <=> D-Lysine (R00460, EC 5.1.1.10). Catalysed by amino-acid racemase: JI723_10590.
[Dihydrolipoyllysine-residue succinyltransferase] S-glutaryldihydrolipoyllysine => Glutaryl-CoA. Glutaryl-CoA + Enzyme N6-(dihydrolipoyl)lysine <=> CoA + [Dihydrolipoyllysine-residue succinyltransferase] S-glutaryldihydrolipoyllysine (R02571, EC 2.3.1.61). Catalysed by 2-oxoglutarate dehydrogenase E2 component (dihydrolipoamide succinyltransferase): odhB (JI723_15160).
Enzyme N6-(dihydrolipoyl)lysine => Enzyme N6-(lipoyl)lysine. Enzyme N6-(dihydrolipoyl)lysine + NAD+ <=> Enzyme N6-(lipoyl)lysine + NADH + H+ (R07618, EC 1.8.1.4). Catalysed by dihydrolipoyl dehydrogenase: lpdA (JI723_06430).

This pathway is Lysine degradation - Providencia manganoxydans.
KEGG pathway pmag00310
Class: Metabolism > Amino acid metabolism
